Pyridoxal 5'-phosphate biosynthesis in [Actinomadura] parvosata subsp. kistnae

Class: Cofactor biosynthesis. Proteins placed by automatic annotation (unreviewed entries).

Member: pyridoxal 5'-phosphate synthase (glutamine hydrolyzing) (EC 4.3.3.6). Genes: pdxS (BKM31_04670, A0A1U9ZSD8)
  aldehydo-D-ribose 5-phosphate + D-glyceraldehyde 3-phosphate + L-glutamine = pyridoxal 5'-phosphate + L-glutamate + phosphate + 3 H2O + H(+) [RHEA:31507]
Member: pyridoxal 5'-phosphate synthase (glutamine hydrolyzing) (EC 4.3.3.6); glutaminase (EC 3.5.1.2). Genes: pdxT (BKM31_04695, A0A1U9ZSE3)
  aldehydo-D-ribose 5-phosphate + D-glyceraldehyde 3-phosphate + L-glutamine = pyridoxal 5'-phosphate + L-glutamate + phosphate + 3 H2O + H(+) [RHEA:31507]
  L-glutamine + H2O = L-glutamate + NH4(+) [RHEA:15889]
